Flavone and flavonol biosynthesis in Zea mays
Subsystem of Path2Models BMID000000140835, a genome-scale metabolic model of Zea mays. It holds 3 reactions and 3 genes.
The model assigns no subsystems; reactions are grouped by the KEGG pathway of their KEGG reaction, so a group may be only a fragment of its pathway. Arrows are two-way because the pipeline did not curate directions.

- H2O + Luteolin + NADP(+) ⇌ H(+) + dioxygen + NADPH + Apigenin in the intracellular. flavonoid,NADPH:oxygen oxidoreductase (3'-hydroxylating) (EC 1.14.13.21), encoded by LOC100273383 or LOC100279887.
- H2O + NADP(+) + quercetin ⇌ H(+) + kaempferol + dioxygen + NADPH in the intracellular. flavonoid,NADPH:oxygen oxidoreductase (3'-hydroxylating) (EC 1.14.13.21), encoded by LOC100273383 or LOC100279887.
- H(+) + S-adenosyl-L-homocysteine + 3',4',5-trihydroxy-3-methoxyflavon-7-olate ⇌ S-adenosyl-L-methionine + quercetin in the intracellular. S-Adenosyl-L-methionine:3,5,7,3',4'-pentahydroxyfavone 3-O-methyltransferase (EC 2.1.1.76), encoded by LOC100125646.